Enzyme: Pcsk2
Organism: Mus musculus (translated from human by orthology)
Modification: cleavage
Protein name: Neuroendocrine convertase 2

Substrates and sites (the sources may list a subunit or partner of the modifying enzyme):
Pmch: Arg146 [HPRD; PMID 10037747]